L-valine degradation in Lepeophtheirus salmonis

Class: Amino-acid degradation. Proteins placed by automatic annotation (unreviewed entries).

Member: 3-hydroxyisobutyrate dehydrogenase (EC 1.1.1.31). Genes: 3HIDH (C1BUI0)
  3-hydroxy-2-methylpropanoate + NAD(+) = 2-methyl-3-oxopropanoate + NADH + H(+) [RHEA:17681]
Member: 3-hydroxyisobutyryl-CoA hydrolase (EC 3.1.2.4). Genes: HIBCH (C1BT17), LSAA_3945 (A0A7R8CHB5), LSAA_13566 (A0A7R8D431)
  3-hydroxy-2-methylpropanoyl-CoA + H2O = 3-hydroxy-2-methylpropanoate + CoA + H(+) [RHEA:20888]
